Cofactor and Prosthetic Group Biosynthesis in Rhizobacter gummiphilus NS21
Subsystem of EMBL GEMs Rhizobacter gummiphilus NS21, a genome-scale metabolic model of Rhizobacter gummiphilus NS21. It holds 146 reactions and 137 genes.
The model file names no subsystems; reactions are grouped by the subsystem or pathway that their identifiers have in BiGG, VMH, KEGG or MetaCyc, so a group may be only a fragment of its pathway.

1. 4-amino-4-deoxychorismate synthase (ADCS), EC 2.6.1.85
   Chorismate + L-Glutamine => 4-amino-4-deoxychorismate + L-Glutamate  (cytosol)
   Genes: WP_085749117.1 and WP_085753960.1

2. 4-aminobenzoate synthase (ADCL), EC 4.1.3.38
   4-amino-4-deoxychorismate => 4-Aminobenzoate + H+ + Pyruvate  (cytosol)
   Genes: WP_085754130.1

3. Dihydropteroate synthase (DHPS2), EC 2.5.1.15
   4-Aminobenzoate + 6-hydroxymethyl-dihydropterin pyrophosphate => Dihydropteroate + Diphosphate  (cytosol)
   Genes: WP_085751616.1

4. Dihydrofolate synthase (DHFS), EC 6.3.2.17
   ATP + Dihydropteroate + L-Glutamate => ADP + 7,8-Dihydrofolate + H+ + Phosphate  (cytosol)
   Genes: WP_085750779.1

5. Dihydrofolate reductase (DHFR), EC 1.5.1.3
   7,8-Dihydrofolate + H+ + NADPH <=> NADP+ + 5,6,7,8-Tetrahydrofolate  (cytosol)
   Genes: WP_085750190.1

6. 1-deoxy-D-xylulose 5-phosphate synthase (DXPS), EC 2.2.1.7
   Glyceraldehyde 3-phosphate + H+ + Pyruvate => CO2 + 1-deoxy-D-xylulose 5-phosphate  (cytosol)
   Genes: WP_085752190.1

7. 1-deoxy-D-xylulose reductoisomerase (DXPRIi), EC 1.1.1.267
   1-deoxy-D-xylulose 5-phosphate + H+ + NADPH => 2-C-methyl-D-erythritol 4-phosphate + NADP+  (cytosol)
   Genes: WP_085751017.1

8. 2-C-methyl-D-erythritol 4-phosphate cytidylyltransferase (MEPCT), EC 2.7.7.60
   2-C-methyl-D-erythritol 4-phosphate + CTP + H+ => 4-(cytidine 5'-diphospho)-2-C-methyl-D-erythritol + Diphosphate  (cytosol)
   Genes: WP_085751475.1

9. 4-(cytidine 5'-diphospho)-2-C-methyl-D-erythritol kinase (CDPMEK), EC 2.7.1.148
   4-(cytidine 5'-diphospho)-2-C-methyl-D-erythritol + ATP => 2-phospho-4-(cytidine 5'-diphospho)-2-C-methyl-D-erythritol + ADP + H+  (cytosol)
   Genes: WP_085749568.1

10. 2-C-methyl-D-erythritol 2,4-cyclodiphosphate synthase (MECDPS), EC 4.6.1.12
   2-phospho-4-(cytidine 5'-diphospho)-2-C-methyl-D-erythritol => 2-C-methyl-D-erythritol 2,4-cyclodiphosphate + CMP  (cytosol)
   Genes: WP_085751474.1

11. 2C-methyl-D-erythritol 2,4 cyclodiphosphate dehydratase (MECDPDH2)
   2-C-methyl-D-erythritol 2,4-cyclodiphosphate + NADH => 1-hydroxy-2-methyl-2-(E)-butenyl 4-diphosphate + H2O + NAD+  (cytosol)
   Genes: WP_085748737.1 or WP_085750998.1

12. 1-hydroxy-2-methyl-2-(E)-butenyl 4-diphosphate reductase (dmpp) (DMPPS), EC 1.17.1.2
   H+ + 1-hydroxy-2-methyl-2-(E)-butenyl 4-diphosphate + NADH => Dimethylallyl diphosphate + H2O + NAD+  (cytosol)
   Genes: WP_085750161.1 or WP_085752848.1

13. Dimethylallyltranstransferase (DMATT), EC 2.5.1.1
   Dimethylallyl diphosphate + Isopentenyl diphosphate => Geranyl diphosphate + Diphosphate  (cytosol)
   Genes: WP_085752191.1

14. Geranyltranstransferase (GRTT), EC 2.5.1.10
   Geranyl diphosphate + Isopentenyl diphosphate => Farnesyl diphosphate + Diphosphate  (cytosol)
   Genes: WP_085750622.1 or WP_085752191.1

15. Heme O synthase (HEMEOS), EC 2.5.1.-
   Farnesyl diphosphate + H2O + Protoheme => Heme O + Diphosphate  (cytosol)
   Genes: WP_085751369.1

16. Octaprenyl pyrophosphate synthase (OCTDPS), EC 2.5.1.90
   Farnesyl diphosphate + 5 Isopentenyl diphosphate => All-trans-Octaprenyl diphosphate + 5 Diphosphate  (cytosol)
   Genes: WP_085753115.1

17. 1,4-dihydroxy-2-naphthoate octaprenyltransferase (DHNAOT)
   1,4-Dihydroxy-2-naphthoate + All-trans-Octaprenyl diphosphate => 2-Demethylmenaquinone 8 + CO2 + H+ + Diphosphate  (cytosol)

18. S-adenosylmethione:2-demethylmenaquinone methyltransferase (AMMQT8_2)
   2-Demethylmenaquinone 8 + S-Adenosyl-L-methionine => S-Adenosyl-L-homocysteine + H+ + Menaquinone 8  (cytosol)
   Genes: WP_085748696.1 or WP_085751488.1 or WP_085752539.1

19. L-aspartate oxidase (ASPO4)
   L-Aspartate + Menaquinone 8 => H+ + Iminoaspartate + Menaquinol 8  (cytosol)
   Genes: WP_085751501.1 or WP_085753710.1

20. Quinolinate synthase (QULNS), EC 2.5.1.72
   Dihydroxyacetone phosphate + Iminoaspartate => 2 H2O + Phosphate + Quinolinate  (cytosol)
   Genes: WP_085751497.1

21. Nicotinate-nucleotide diphosphorylase (carboxylating) (NNDPR), EC 2.4.2.19
   2 H+ + 5-Phospho-alpha-D-ribose 1-diphosphate + Quinolinate => CO2 + Nicotinate D-ribonucleotide + Diphosphate  (cytosol)
   Genes: WP_085751498.1

22. Hydroxybenzoate octaprenyltransferase (HBZOPT), EC 2.5.1.39
   4-Hydroxybenzoate + All-trans-Octaprenyl diphosphate => 3-Octaprenyl-4-hydroxybenzoate + Diphosphate  (cytosol)
   Genes: WP_085753781.1

23. Octaprenyl-hydroxybenzoate decarboxylase (OPHBDC), EC 4.1.1.98
   3-Octaprenyl-4-hydroxybenzoate + H+ => 2-Octaprenylphenol + CO2  (cytosol)
   Genes: WP_085752252.1 or WP_085753107.1 or (WP_085752252.1 and WP_085753107.1)

24. 2-Octaprenylphenol hydroxylase (OPHHX)
   2-Octaprenylphenol + 0.5 O2 => 2-Octaprenyl-6-hydroxyphenol  (cytosol)
   Genes: WP_085752475.1

25. Undecaprenyl diphosphate synthase (UDCPDPS), EC 2.5.1, 2.5.1.31, 2.5.1.
   Farnesyl diphosphate + 8 Isopentenyl diphosphate => 8 Diphosphate + Undecaprenyl diphosphate  (cytosol)
   Genes: WP_085751015.1

26. 1-hydroxy-2-methyl-2-(E)-butenyl 4-diphosphate reductase (ipdp) (IPDPS), EC 1.17.1.2
   H+ + 1-hydroxy-2-methyl-2-(E)-butenyl 4-diphosphate + NADH => H2O + Isopentenyl diphosphate + NAD+  (cytosol)
   Genes: WP_085750161.1 or WP_085752848.1

27. Pyridoxine 5'-phosphate synthase (PDX5PS)
   1-deoxy-D-xylulose 5-phosphate + NAD+ + O-Phospho-4-hydroxy-L-threonine => CO2 + H+ + 2 H2O + NADH + Pyridoxine 5'-phosphate + Phosphate  (cytosol)
   Genes: WP_085752909.1 and WP_085754283.1

28. Pyridoxine 5'-phosphate oxidase (PDX5POi), EC 1.4.3.5
   O2 + Pyridoxine 5'-phosphate => Hydrogen peroxide + Pyridoxal 5'-phosphate  (cytosol)
   Genes: WP_085751008.1 or WP_085752237.1

29. D-alanine transaminase (ALATA_D2)
   D-Alanine + Pyridoxal 5'-phosphate => Pyridoxamine 5'-phosphate + Pyruvate  (cytosol)
   Genes: WP_085752254.1

30. Pyridoxamine 5'-phosphate oxidase (PYAM5PO), EC 1.4.3.5
   H2O + O2 + Pyridoxamine 5'-phosphate => Hydrogen peroxide + Ammonium + Pyridoxal 5'-phosphate  (cytosol)
   Genes: WP_085751008.1 or WP_085752237.1

31. Alanine transaminase (ALATA_L2)
   L-Alanine + Pyridoxal 5'-phosphate => Pyridoxamine 5'-phosphate + Pyruvate  (cytosol)
   Genes: WP_085752254.1

32. Thiazole phosphate synthesis (THZPSN)
   ATP + L-Cysteine + 1-deoxy-D-xylulose 5-phosphate + L-Tyrosine => 4-Methyl-5-(2-phosphoethyl)-thiazole + L-Alanine + AMP + CO2 + H+ + H2O + Diphosphate + 4-Hydroxy-benzyl alcohol  (cytosol)
   Genes: WP_085753518.1 or WP_085753530.1

33. Thiamine-phosphate diphosphorylase (TMPPP), EC 2.5.1.3
   2-Methyl-4-amino-5-hydroxymethylpyrimidine diphosphate + 4-Methyl-5-(2-phosphoethyl)-thiazole + H+ => Diphosphate + Thiamin monophosphate  (cytosol)
   Genes: WP_085753517.1

34. Thiamine-phosphate kinase (TMPK), EC 2.7.4.16
   ATP + Thiamin monophosphate => ADP + Thiamine diphosphate  (cytosol)
   Genes: WP_085753530.1 or WP_085754012.1

35. Thiamin pyrophosphatase (TDP), EC 3.6.1.15
   H2O + Thiamine diphosphate => H+ + Phosphate + Thiamin monophosphate  (cytosol)
   Genes: WP_085749048.1

36. Gamma-glutamylcysteine synthetase (GLUCYS), EC 6.3.2.2
   ATP + L-Cysteine + L-Glutamate => ADP + Gamma-L-Glutamyl-L-cysteine + H+ + Phosphate  (cytosol)
   Genes: WP_085750466.1

37. Glutathione synthetase (GTHS), EC 6.3.2.3
   ATP + Gamma-L-Glutamyl-L-cysteine + Glycine => ADP + Reduced glutathione + H+ + Phosphate  (cytosol)
   Genes: WP_085753677.1

38. Formaldehyde glutathione ligase (spontaneous) (FALGTHLs), EC 4.4.1.22
   Formaldehyde + Reduced glutathione <=> Hydroxymethylglutathione  (cytosol)
   Genes: none (spontaneous)

39. Formaldehyde dehydrogenase (FALDH2), EC 1.1.1, 1.1.1.284
   Hydroxymethylglutathione + NAD+ <=> S-Formylglutathione + H+ + NADH  (cytosol)
   Genes: WP_085752129.1

40. S-Formylglutathione hydralase (SFGTHi), EC 3.1.2.12
   S-Formylglutathione + H2O => Formate + Reduced glutathione + H+  (cytosol)
   Genes: WP_085752128.1

41. Glutathione oxidoreductase (GTHOr), EC 1.8.1.7
   Oxidized glutathione + H+ + NADPH <=> 2 Reduced glutathione + NADP+  (cytosol)
   Genes: WP_085754264.1

42. Glutamyl-tRNA synthetase (GLUTRS), EC 6.1.1.24
   ATP + L-Glutamate + TRNA (Glu) => AMP + L-Glutamyl-tRNA(Glu) + Diphosphate  (cytosol)
   Genes: WP_085750784.1

43. Glutamyl-tRNA reductase (GLUTRR), EC 1.2.1.70
   L-Glutamyl-tRNA(Glu) + H+ + NADPH => L-Glutamate 1-semialdehyde + NADP+ + TRNA (Glu)  (cytosol)
   Genes: WP_085753102.1

44. Glutamate-1-semialdehyde aminotransferase (G1SAT), EC 5.4.3.8
   L-Glutamate 1-semialdehyde <=> 5-Amino-4-oxopentanoate  (cytosol)
   Genes: WP_085753032.1

45. Porphobilinogen synthase (PPBNGS), EC 4.2.1.24
   2 5-Amino-4-oxopentanoate => H+ + 2 H2O + Porphobilinogen  (cytosol)
   Genes: WP_085753428.1

46. Hydroxymethylbilane synthase (HMBS), EC 4.3.1.8
   H2O + 4 Porphobilinogen => Hydroxymethylbilane + 4 Ammonium  (cytosol)
   Genes: WP_085749824.1

47. Uroporphyrinogen-III synthase (UPP3S), EC 4.2.1.75
   Hydroxymethylbilane => H2O + Uroporphyrinogen III  (cytosol)
   Genes: WP_085749825.1

48. Uroporphyrinogen methyltransferase (UPP3MT), EC 2.1.1.107
   2 S-Adenosyl-L-methionine + Uroporphyrinogen III => 2 S-Adenosyl-L-homocysteine + Dihydrosirohydrochlorin + H+  (cytosol)
   Genes: WP_085749826.1 or WP_085750643.1

49. Sirohydrochlorin dehydrogenase (NAD) (SHCHD2), EC 1.3.1.76
   Dihydrosirohydrochlorin + NAD+ => H+ + NADH + Sirohydrochlorin  (cytosol)
   Genes: WP_085750643.1

50. Sirohydrochlorin ferrochelatase (SHCHF), EC 4.99.1.4
   Fe2+ + Sirohydrochlorin => 3 H+ + Siroheme  (cytosol)
   Genes: WP_085750643.1

51. Uroporphyrinogen decarboxylase (uroporphyrinogen III) (UPPDC1), EC 4.1.1.37
   4 H+ + Uroporphyrinogen III => 4 CO2 + Coproporphyrinogen III  (cytosol)
   Genes: WP_085753633.1

52. Coproporphyrinogen oxidase (O2 required) (CPPPGO), EC 1.3.3.3
   Coproporphyrinogen III + 2 H+ + O2 => 2 CO2 + 2 H2O + Protoporphyrinogen IX  (cytosol)
   Genes: WP_085750704.1 or WP_085753904.1

53. Protoporphyrinogen oxidase (aerobic) (PPPGO), EC 1.3.3.4
   1.5 O2 + Protoporphyrinogen IX => 3 H2O + Protoporphyrin  (cytosol)
   Genes: WP_085753104.1 or WP_085753427.1

54. Ferrochelatase (FCLT), EC 4.99.1.1
   Fe2+ + Protoporphyrin => 2 H+ + Protoheme  (cytosol)
   Genes: WP_085751093.1

55. Oxygen Independent coproporphyrinogen-III oxidase (CPPPGO2), EC 1.3.99.22
   2 S-Adenosyl-L-methionine + Coproporphyrinogen III => 2 CO2 + 2 5'-Deoxyadenosine + 2 L-Methionine + Protoporphyrinogen IX  (cytosol)
   Genes: WP_085749386.1 or WP_085752672.1 or WP_085753904.1

56. 5'-deoxyadenosine nuclosidase (5DOAN)
   5'-Deoxyadenosine + H2O => 5'-deoxyribose + Adenine  (cytosol)
   Genes: WP_085749191.1

57. O-Phospho-4-hydroxy-L-threonine:2-oxoglutarate aminotransferase (OHPBAT), EC 2.6.1.52
   L-Glutamate + 2-Oxo-3-hydroxy-4-phosphobutanoate <=> 2-Oxoglutarate + O-Phospho-4-hydroxy-L-threonine  (cytosol)
   Genes: WP_085750165.1

58. S-adenosylmethione:2-demthylmenaquinole methyltransferase (menaquinone 8) (AMMQLT8), EC 2.1.1.163
   2-Demethylmenaquinol 8 + S-Adenosyl-L-methionine => S-Adenosyl-L-homocysteine + H+ + Menaquinol 8  (cytosol)
   Genes: WP_085750457.1 or WP_085752539.1

59. 4-amino-2-methyl-5-phosphomethylpyrimidine synthetase (AMPMS)
   5-amino-1-(5-phospho-D-ribosyl)imidazole + H2O => 4-Amino-2-methyl-5-phosphomethylpyrimidine + 2 Formate + 4 H+  (cytosol)
   Genes: WP_085753521.1

60. Phosphomethylpyrimidine kinase (PMPK), EC 2.7.4.7
   4-Amino-2-methyl-5-phosphomethylpyrimidine + ATP => 2-Methyl-4-amino-5-hydroxymethylpyrimidine diphosphate + ADP  (cytosol)
   Genes: WP_085753031.1

61. 2-Methyl-4-amino-5-hydroxymethylpyrimidine diphosphatase (2MAHMP)
   2-Methyl-4-amino-5-hydroxymethylpyrimidine diphosphate + H2O => 4-Amino-2-methyl-5-phosphomethylpyrimidine + H+ + Phosphate  (cytosol)
   Genes: WP_085749048.1

62. 4-amino-2-methyl-5-phosphomethylpyrimidine synthetase (AMPMS2)
   5-amino-1-(5-phospho-D-ribosyl)imidazole + H2O + NAD+ => 4-Amino-2-methyl-5-phosphomethylpyrimidine + 2 Formate + 3 H+ + NADH  (cytosol)
   Genes: WP_085753521.1

63. Aspartate 1-decarboxylase (ASP1DC), EC 4.1.1.15
   L-Aspartate + H+ => Beta-Alanine + CO2  (cytosol)
   Genes: WP_085749050.1

64. Pantothenate synthase (PANTS), EC 6.3.2.1
   Beta-Alanine + ATP + (R)-Pantoate => AMP + H+ + (R)-Pantothenate + Diphosphate  (cytosol)
   Genes: WP_085750086.1

65. Pantothenate kinase (PNTK), EC 2.7.1.33
   ATP + (R)-Pantothenate => D-4'-Phosphopantothenate + ADP + H+  (cytosol)
   Genes: WP_085753335.1

66. Phosphopantothenate-cysteine ligase (PPNCL2), EC 6.3.2.5
   D-4'-Phosphopantothenate + CTP + L-Cysteine => N-((R)-4-Phosphopantothenoyl)-L-cysteine + CMP + H+ + Diphosphate  (cytosol)
   Genes: WP_085750859.1

67. Phosphopantothenoylcysteine decarboxylase (PPCDC), EC 4.1.1.36
   N-((R)-4-Phosphopantothenoyl)-L-cysteine + H+ => CO2 + Pantetheine 4'-phosphate  (cytosol)
   Genes: WP_085750859.1

68. Pantetheine-phosphate adenylyltransferase (PTPATi), EC 2.7.7.3
   ATP + H+ + Pantetheine 4'-phosphate => Dephospho-CoA + Diphosphate  (cytosol)
   Genes: WP_085749560.1

69. Dephospho-CoA kinase (DPCOAK), EC 2.7.1.24
   ATP + Dephospho-CoA => ADP + CoA + H+  (cytosol)
   Genes: WP_085753133.1

70. L-aspartate oxidase (ASPO3)
   L-Aspartate + Ubiquinone-8 => H+ + Iminoaspartate + Ubiquinol-8  (cytosol)
   Genes: WP_085751501.1 or WP_085753710.1

71. L-aspartate oxidase (ASPO5), EC 1.5.99
   L-Aspartate + Fumarate => H+ + Iminoaspartate + Succinate  (cytosol)
   Genes: WP_085751501.1 or WP_085753710.1

72. L-aspartate oxidase (ASPO6), EC 1.4.3.16
   L-Aspartate + O2 => H+ + Hydrogen peroxide + Iminoaspartate  (cytosol)
   Genes: WP_085751501.1 or WP_085753710.1

73. Biotin synthase (ala-L producing) (BTS2)
   L-Cysteine + Dethiobiotin => L-Alanine + Biotin + 2 H+  (cytosol)
   Genes: WP_085750088.1

74. Biotin synthase (BTS3r), EC 2.8.1.6
   Dethiobiotin + 2 Sulfur <=> Biotin + Hydrogen sulfide  (cytosol)

75. Biotin synthase (BTS4), EC 2.8.1.6
   S-Adenosyl-L-methionine + Dethiobiotin + Sulfur => Biotin + 5'-Deoxyadenosine + H+ + L-Methionine  (cytosol)
   Genes: WP_085750088.1

76. Cobinamide adenyltransferase (CBIAT), EC 2.5.1.17
   ATP + Cobinamide + H+ <=> Adenosyl cobinamide + Inorganic triphosphate  (cytosol)
   Genes: WP_085750354.1

77. Cob(I)alamin adenosyltransferase (CBLAT), EC 2.5.1.17
   ATP + Cob(I)alamin + H+ <=> Adenosylcobalamin + Inorganic triphosphate  (cytosol)
   Genes: WP_085750354.1

78. Cobinamide adenyltransferase (CBIAT_DELETE)
   ATP + Cobinamide + H2O => Adenosyl cobinamide + Phosphate + Diphosphate  (cytosol)
   Genes: WP_085750354.1

79. Cob(I)alamin adenosyltransferase (CBLAT_DELETE), EC 2.5.1.17
   ATP + Cob(I)alamin + H2O => Adenosylcobalamin + Phosphate + Diphosphate  (cytosol)
   Genes: WP_085750354.1

80. Cyclic pyranopterin monophosphate synthase (CPMPS), EC 4.1.99.18
   GTP + H2O => Cyclic pyranopterin monophosphate + Diphosphate  (cytosol)
   Genes: WP_085748876.1 and WP_085751578.1

81. Molybdopterin synthase (MPTS)
   Cyclic pyranopterin monophosphate + Cu2+ + 2 MoaD Protein with thiocarboxylate => 5 H+ + 2 MoaD Protein with carboxylate + Molybdopterin  (cytosol)
   Genes: WP_085751508.1 and WP_085751509.1

82. Molybdopterin synthase sulfurylase (MPTSS)
   ATP + H+ + MoaD Protein with carboxylate => MoaD Protein with bound AMP + Diphosphate  (cytosol)
   Genes: WP_085752418.1

83. MoaD sulfuration (nadh, assumed) (MOADSUx)
   IscS with bound sulfur + MoaD Protein with bound AMP + NADH => AMP + IscS sulfur acceptor protein + MoaD Protein with thiocarboxylate + NAD+  (cytosol)
   Genes: WP_085751509.1 and WP_085754103.1

84. ISC Cysteine desulfuration (ICYSDS)
   L-Cysteine + IscS sulfur acceptor protein => L-Alanine + IscS with bound sulfur  (cytosol)
   Genes: WP_085754103.1

85. ISC [2Fe-2S] regeneration (I2FE2SR)
   [2Fe-1S] desulfurated iron-sulfur cluster + IscS with bound sulfur + IscU scaffold protein => 4 H+ + IscS sulfur acceptor protein + IscU with bound [2Fe-2S] cluster  (cytosol)
   Genes: WP_085750365.1 and WP_085754103.1

86. ISC [2Fe-2S] Synthesis II (I2FE2SS2)
   FADH2 + 2 Fe2+ + 2 IscS with bound sulfur + IscU with bound [2Fe-2S] cluster => FAD + 6 H+ + 2 IscS sulfur acceptor protein + IscU with two bound [2Fe-2S] clusters  (cytosol)
   Genes: WP_085749707.1 and WP_085750365.1 and WP_085754103.1

87. ISC [4Fe-4S] Reduction (I4FE4SR)
   FADH2 + 2 H+ + IscU with two bound [2Fe-2S] clusters => FAD + IscU with bound [4Fe-4S] cluster  (cytosol)
   Genes: WP_085750365.1

88. ISC [4Fe-4S] Transfer (I4FE4ST)
   4 H+ + IscU with bound [4Fe-4S] cluster => [4Fe-4S] iron-sulfur cluster + IscU scaffold protein  (cytosol)
   Genes: WP_085750365.1 and WP_085750366.1

89. Lipoate synthase (LIPOS)
   [4Fe-4S] iron-sulfur cluster + 2 S-Adenosyl-L-methionine + H+ + NAD+ + Octanoate (protein bound) => [2Fe-2S] iron-sulfur cluster + 2 5'-Deoxyadenosine + 2 Fe2+ + Lipoate (protein bound) + 2 L-Methionine + NADH  (cytosol)
   Genes: WP_085753412.1

90. Biotin synthase (BTS5)
   [2Fe-2S] iron-sulfur cluster + S-Adenosyl-L-methionine + Dethiobiotin => [2Fe-1S] desulfurated iron-sulfur cluster + Biotin + 5'-Deoxyadenosine + H+ + L-Methionine  (cytosol)
   Genes: WP_085750088.1

91. ISC [2Fe-2S] Transfer (I2FE2ST)
   4 H+ + IscU with bound [2Fe-2S] cluster => [2Fe-2S] iron-sulfur cluster + IscU scaffold protein  (cytosol)
   Genes: WP_085750365.1 and WP_085750366.1

92. Molybdopterin adenylyltransferase (MPTAT), EC 2.7.7.75
   ATP + H+ + Molybdopterin => Adenylated molybdopterin + Diphosphate  (cytosol)
   Genes: WP_085750318.1

93. Bis-molybdenum cofactor synthase (BMOCOS)
   Molybdenum cofactor + Adenylated molybdopterin => AMP + Bis-molybdenum cofactor + Cu2+  (cytosol)
   Genes: WP_085751510.1

94. Bis-molybdopterin guanine dinucleotide synthase (single GDP) (BMOGDS1)
   Bis-molybdenum cofactor + GTP + H+ => Bis-molybdopterin mono-guanine dinucleotide + Diphosphate  (cytosol)
   Genes: WP_085751579.1 or WP_085752329.1 or (WP_085751511.1 and WP_085751579.1)

95. Bis-molybdopterin guanine dinucleotide synthase (BMOGDS2)
   Bis-molybdopterin mono-guanine dinucleotide + GTP + H+ => Bis-molybdopterin guanine dinucleotide + Diphosphate  (cytosol)
   Genes: WP_085751579.1 or WP_085752329.1 or (WP_085751511.1 and WP_085751579.1)

96. Molybdenum cofactor synthase (MOCOS)
   2 H+ + Molybdate + Adenylated molybdopterin => AMP + Cu2+ + H2O + Molybdenum cofactor  (cytosol)
   Genes: WP_085751510.1

97. 3,4-Dihydroxy-2-butanone-4-phosphate synthase (DB4PS), EC 4.1.99.12
   D-Ribulose 5-phosphate => 3,4-dihydroxy-2-butanone 4-phosphate + Formate + H+  (cytosol)
   Genes: WP_085752259.1

98. Riboflavin synthase (RBFSa), EC 2.5.1.78
   4-(1-D-Ribitylamino)-5-aminouracil + 3,4-dihydroxy-2-butanone 4-phosphate => 6,7-Dimethyl-8-(1-D-ribityl)lumazine + 2 H2O + Phosphate  (cytosol)
   Genes: WP_085752260.1 or (WP_085752258.1 and WP_085752260.1)

99. Riboflavin synthase (RBFSb), EC 2.5.1.9
   2 6,7-Dimethyl-8-(1-D-ribityl)lumazine => 4-(1-D-Ribitylamino)-5-aminouracil + Riboflavin  (cytosol)
   Genes: WP_085752258.1 or WP_085752260.1 or (WP_085752258.1 and WP_085752260.1)

100. Flavin reductase (FLVR), EC 1.5.1.41
   H+ + NADPH + Riboflavin => NADP+ + Reduced riboflavin  (cytosol)
   Genes: WP_085749897.1

101. Flavin reductase (NAD) (FLVRx), EC 1.5.1.41
   H+ + NADH + Riboflavin => NAD+ + Reduced riboflavin  (cytosol)
   Genes: WP_085749897.1

102. Riboflavin kinase (RBFK), EC 2.7.1.26
   ATP + Riboflavin => ADP + FMN + H+  (cytosol)
   Genes: WP_085752169.1

103. FMN adenylyltransferase (FMNAT), EC 2.7.7.2
   ATP + FMN + H+ => FAD + Diphosphate  (cytosol)
   Genes: WP_085752169.1

104. FMN reductase (FMNRx), EC 1.5.1.42
   FMN + H+ + NADH => Reduced FMN + NAD+  (cytosol)
   Genes: WP_085749378.1 or WP_085749897.1 or WP_085750492.1 or WP_085751184.1 or WP_085753189.1

105. FMN reductase (FMNRx2), EC 1.5.1.39
   FMN + H+ + NADPH => Reduced FMN + NADP+  (cytosol)
   Genes: WP_085749897.1 or WP_085750492.1 or WP_085751184.1 or WP_085753189.1

106. 2,3-dihydroxybenzoylserine hydrolase (DHBSH)
   2,3-dihydroxybenzoylserine + H2O => 2,3-Dihydroxybenzoate + L-Serine  (cytosol)

107. 2,3-dihydroxybenzoate adenylate synthase (DHBSr), EC 2.7.7.58
   2,3-Dihydroxybenzoate + ATP => (2,3-Dihydroxybenzoyl)adenylate + Diphosphate  (cytosol)

108. Enterochelin synthase (ENTCS_1)
   3 (2,3-Dihydroxybenzoyl)adenylate + 3 L-seryl-AMP => 6 AMP + Enterochelin + 6 H+  (cytosol)

109. (L-seryl)adenylate synthase (SERASr)
   ATP + H+ + L-Serine <=> Diphosphate + L-seryl-AMP  (cytosol)
   Genes: WP_085754121.1

110. Erythrose 4-phosphate dehydrogenase (E4PD), EC 1.2.1.72
   D-Erythrose 4-phosphate + H2O + NAD+ <=> 4-Phospho-D-erythronate + 2 H+ + NADH  (cytosol)
   Genes: WP_085753473.1

111. Erythronate 4-phosphate (4per) dehydrogenase (PERD), EC 1.1.1.290
   4-Phospho-D-erythronate + NAD+ <=> H+ + NADH + 2-Oxo-3-hydroxy-4-phosphobutanoate  (cytosol)
   Genes: WP_085750422.1

112. FAD reductase (FADRx), EC 1.5.1.45
   FAD + H+ + NADH => FADH2 + NAD+  (cytosol)
   Genes: WP_085749897.1

113. Fe(III) reduction (FE3Ri)
   FADH2 + 2 Fe3+ => FAD + 2 Fe2+ + 2 H+  (cytosol)
   Genes: WP_085749897.1

114. GDP diphosphokinase (GDPDPK), EC 2.7.6.5
   ATP + GDP => AMP + H+ + Guanosine 3',5'-bis(diphosphate)  (cytosol)
   Genes: WP_085751468.1 or WP_085752678.1

115. Guanosine-3',5'-bis(diphosphate) 3'-diphosphatase (PPGPPDP), EC 3.1.7.2
   H2O + Guanosine 3',5'-bis(diphosphate) => GDP + Diphosphate  (cytosol)
   Genes: WP_085752678.1

116. Glutathione hydralase (periplasmic) (GTHRDHpp), EC 3.4.19, 3.4.19.13
   Reduced glutathione + H2O => Cys-Gly + L-Glutamate  (periplasm)
   Genes: WP_085751774.1

117. GTP cyclohydrolase I (GTPCI), EC 3.5.4.16
   GTP + H2O => 2-Amino-4-hydroxy-6-(erythro-1,2,3-trihydroxypropyl)dihydropteridine triphosphate + Formate + H+  (cytosol)
   Genes: WP_085753597.1 or WP_085754114.1

118. Dihydroneopterin triphosphate pyrophosphatase (DNTPPA), EC 3.6.1.67
   2-Amino-4-hydroxy-6-(erythro-1,2,3-trihydroxypropyl)dihydropteridine triphosphate + H2O => Dihydroneopterin monophosphate + H+ + Diphosphate  (cytosol)
   Genes: WP_085749387.1 or WP_085751632.1 or WP_085752446.1 or WP_085752641.1 or WP_085753110.1 or WP_085754175.1

119. Dihydroneopterin monophosphate dephosphorylase (DNMPPA), EC 3.6.1.-
   Dihydroneopterin monophosphate + H2O => Dihydroneopterin + Phosphate  (cytosol)
   Genes: WP_085749387.1 or WP_085750562.1 or WP_085751632.1 or WP_085753110.1 or WP_085754175.1

120. Dihydroneopterin aldolase reversible (DHNPA2r), EC 4.1.2.25
   Dihydroneopterin <=> 6-hydroxymethyl dihydropterin + Glycolaldehyde  (cytosol)

121. 6-hydroxymethyl-dihydropterin pyrophosphokinase (HPPK2), EC 2.7.6.3
   6-hydroxymethyl dihydropterin + ATP => 6-hydroxymethyl-dihydropterin pyrophosphate + AMP + H+  (cytosol)
   Genes: WP_085751963.1

122. GTP cyclohydrolase II (25drapp) (GTPCII2), EC 3.5.4.25
   GTP + 3 H2O => 2,5-Diamino-6-(ribosylamino)-4-(3H)-pyrimidinone 5'-phosphate + Formate + 2 H+ + Diphosphate  (cytosol)
   Genes: WP_085750901.1

123. Diaminohydroxyphosphoribosylaminopryrimidine deaminase (25drapp) (DHPPDA2), EC 3.5.4.26
   2,5-Diamino-6-(ribosylamino)-4-(3H)-pyrimidinone 5'-phosphate + H+ + H2O => 5-Amino-6-(5'-phosphoribosylamino)uracil + Ammonium  (cytosol)
   Genes: WP_085754249.1

124. 5-amino-6-(5-phosphoribosylamino)uracil reductase (APRAUR), EC 1.1.1.193
   5-Amino-6-(5'-phosphoribosylamino)uracil + H+ + NADPH => 5-Amino-6-(5'-phosphoribitylamino)uracil + NADP+  (cytosol)
   Genes: WP_085754249.1

125. Pyrimidine phosphatase (PMDPHT), EC 3.1.3.-
   5-Amino-6-(5'-phosphoribitylamino)uracil + H2O => 4-(1-D-Ribitylamino)-5-aminouracil + Phosphate  (cytosol)
   Genes: WP_085753292.1

126. GTP diphosphokinase (GTPDPK), EC 2.7.6.5
   ATP + GTP => AMP + Guanosine 3'-diphosphate 5'-triphosphate + H+  (cytosol)
   Genes: WP_085751468.1 or WP_085751764.1 or WP_085752101.1

127. Guanosine 3'-diphosphate 5'-triphosphate 3'-diphosphatase (GDPTPDP), EC 3.1.7.2
   Guanosine 3'-diphosphate 5'-triphosphate + H2O => GTP + Diphosphate  (cytosol)
   Genes: WP_085752678.1

128. Guanosine-5'-triphosphate,3'-diphosphate diphosphatase (GTPDPDP), EC 3.6.1.40
   Guanosine 3'-diphosphate 5'-triphosphate + H2O => H+ + Phosphate + Guanosine 3',5'-bis(diphosphate)  (cytosol)
   Genes: WP_085752201.1

129. Hydroxymethylpyrimidine kinase (ATP) (HMPK1), EC 2.7.1.49
   4-Amino-5-hydroxymethyl-2-methylpyrimidine + ATP => 4-Amino-2-methyl-5-phosphomethylpyrimidine + ADP + H+  (cytosol)
   Genes: WP_085753031.1

130. Isochorismate synthase (ICHORS), EC 5.4.4.2
   Chorismate <=> Isochorismate  (cytosol)

131. Lipoyl(octanoyl) transferase (LIPOCT)
   H+ + Octanoyl-ACP (n-C8:0ACP) => Acyl carrier protein + Octanoate (protein bound)  (cytosol)
   Genes: WP_085754333.1

132. 3-methyl-2-oxobutanoate hydroxymethyltransferase (MOHMT), EC 2.1.2.11
   3-Methyl-2-oxobutanoate + H2O + 5,10-Methylenetetrahydrofolate => 2-Dehydropantoate + 5,6,7,8-Tetrahydrofolate  (cytosol)
   Genes: WP_085750087.1

133. 2-dehydropantoate 2-reductase (DPR), EC 1.1.1.169
   2-Dehydropantoate + H+ + NADPH => NADP+ + (R)-Pantoate  (cytosol)
   Genes: WP_085749203.1 or WP_085749308.1

134. NAD diphosphatase (NADDP), EC 3.6.1.9
   H2O + NAD+ => AMP + 2 H+ + NMN  (cytosol)
   Genes: WP_085751126.1

135. Nicotinamide-nucleotide adenylyltransferase (NMNAT), EC 2.7.7.18
   ATP + H+ + NMN => NAD+ + Diphosphate  (cytosol)
   Genes: WP_085753140.1 or WP_085753786.1

136. NAD kinase (NADK), EC 2.7.1.23
   ATP + NAD+ => ADP + H+ + NADP+  (cytosol)
   Genes: WP_085749575.1

137. NAD nucleosidase (NADN), EC 3.5.1.-
   H2O + NAD+ => ADPribose + H+ + Nicotinamide  (cytosol)

138. Nicotinamidase (NNAM), EC 3.5.1.19
   H2O + Nicotinamide => Nicotinate + Ammonium  (cytosol)
   Genes: WP_085749770.1

139. Nicotinic acid mononucleotide pyrophosphorylase (NAMNPP), EC 6.3.4.21
   ATP + H2O + Nicotinate + 5-Phospho-alpha-D-ribose 1-diphosphate => ADP + Nicotinate D-ribonucleotide + Phosphate + Diphosphate  (cytosol)
   Genes: WP_085753142.1

140. NAD synthase (nh3) (NADS1), EC 6.3.1.5
   ATP + Deamino-NAD+ + Ammonium => AMP + H+ + NAD+ + Diphosphate  (cytosol)
   Genes: WP_085749047.1 or WP_085753548.1 or WP_085754122.1

141. Pyridoxal kinase (PYDXK), EC 2.7.1.35
   ATP + Pyridoxal => ADP + H+ + Pyridoxal 5'-phosphate  (cytosol)

142. Ribosylnicotinamide kinase (RNMK), EC 2.7.1.22
   ATP + N Ribosylnicotinamide C11H15N2O5 => ADP + H+ + NMN  (cytosol)
   Genes: WP_085750682.1 or WP_085753786.1

143. O-succinylbenzoate-CoA synthase (SUCBZS), EC 4.2.1.113
   2-Succinyl-6-hydroxy-2,4-cyclohexadiene-1-carboxylate => H2O + O-Succinylbenzoate  (cytosol)

144. O-succinylbenzoate-CoA ligase (SUCBZL), EC 6.2.1.26
   ATP + CoA + O-Succinylbenzoate => AMP + Diphosphate + O-Succinylbenzoyl-CoA  (cytosol)
   Genes: WP_085749489.1

145. 1,4-dihydroxy-2-napthoyl-CoA synthase (DHNCOAS)
   H+ + O-Succinylbenzoyl-CoA => 1,4-dihydroxy-2-napthoyl-CoA + H2O  (cytosol)

146. 1,4-dihydroxy-2-napthoyl-CoA thioesterase (DHNCOAT)
   1,4-dihydroxy-2-napthoyl-CoA + H2O => CoA + 1,4-Dihydroxy-2-naphthoate + H+  (cytosol)
   Genes: WP_085752263.1

Genes: WP_085749048.1, WP_085749191.1, WP_085754130.1, WP_085749117.1, WP_085753960.1, WP_085752254.1, WP_085750457.1, WP_085752539.1, WP_085748696.1, WP_085751488.1, WP_085753521.1, WP_085754249.1, WP_085749050.1, WP_085751501.1, WP_085753710.1, WP_085751510.1, WP_085751579.1, WP_085752329.1, WP_085751511.1, WP_085750088.1, WP_085750354.1, WP_085749568.1, WP_085748876.1, WP_085751578.1, WP_085750704.1, WP_085753904.1, WP_085749386.1, WP_085752672.1, WP_085752259.1, WP_085750190.1, WP_085750779.1, WP_085752263.1, WP_085751616.1, WP_085752191.1, WP_085750161.1, WP_085752848.1, WP_085749387.1, WP_085750562.1, WP_085751632.1, WP_085753110.1, WP_085754175.1, WP_085752446.1, WP_085752641.1, WP_085753133.1, WP_085749203.1, WP_085749308.1, WP_085751017.1, WP_085752190.1, WP_085753473.1, WP_085749897.1, WP_085752129.1, WP_085751093.1, WP_085752169.1, WP_085749378.1, WP_085750492.1, WP_085751184.1, WP_085753189.1, WP_085753032.1, WP_085751468.1, WP_085752678.1, WP_085750466.1, WP_085753102.1, WP_085750784.1, WP_085750622.1, WP_085754264.1, WP_085751774.1, WP_085753677.1, WP_085753597.1, WP_085754114.1, WP_085750901.1, WP_085752201.1, WP_085751764.1, WP_085752101.1, WP_085753781.1, WP_085751369.1, WP_085749824.1, WP_085753031.1, WP_085751963.1, WP_085750365.1, WP_085754103.1, WP_085749707.1, WP_085750366.1, WP_085754333.1, WP_085753412.1, WP_085748737.1, WP_085750998.1, WP_085751474.1, WP_085751475.1, WP_085751509.1, WP_085750087.1, WP_085750318.1, WP_085751508.1, WP_085752418.1, WP_085751126.1, WP_085749575.1, WP_085749047.1, WP_085753548.1, WP_085754122.1, WP_085753142.1, WP_085753140.1, WP_085753786.1, WP_085749770.1, WP_085751498.1, WP_085753115.1, WP_085750165.1, WP_085752252.1, WP_085753107.1, WP_085752475.1, WP_085750086.1, WP_085751008.1, WP_085752237.1, WP_085752909.1, WP_085754283.1, WP_085750422.1, WP_085753292.1, WP_085753335.1, WP_085753428.1, WP_085750859.1, WP_085753104.1, WP_085753427.1, WP_085749560.1, WP_085751497.1, WP_085752260.1, WP_085752258.1, WP_085750682.1, WP_085754121.1, WP_085752128.1, WP_085750643.1, WP_085749489.1, WP_085753518.1, WP_085753530.1, WP_085754012.1, WP_085753517.1, WP_085751015.1, WP_085749826.1, WP_085749825.1, WP_085753633.1